# Cell cycle > mitosis and meiosis > chromatin condensation > condensin I/II complex

Organism: Galdieria sulphuraria
Source: MapMan bin assignment (Mercator4 X4, Ensembl Plants 39)

Cell cycle > mitosis and meiosis > chromatin condensation > condensin I/II complex > CAP-C/SMC4 component (1):
Gasu_15610

Cell cycle > mitosis and meiosis > chromatin condensation > condensin I/II complex > CAP-E2/SMC2 component (1):
Gasu_17860

Identifier: 13.3.1.1
Parent bin: Cell cycle > mitosis and meiosis > chromatin condensation
Child terms with annotated genes: Cell cycle > mitosis and meiosis > chromatin condensation > condensin I/II complex > CAP-C/SMC4 component (1); Cell cycle > mitosis and meiosis > chromatin condensation > condensin I/II complex > CAP-E2/SMC2 component (1)
